Adenosylcobalamin biosynthesis in Empedobacter tilapiae

Class: Cofactor biosynthesis. Proteins placed by automatic annotation (unreviewed entries).

Sub-pathway: adenosylcobalamin from cob(II)yrinate a,c-diamide
Step 2 of 7: corrinoid adenosyltransferase (EC 2.5.1.17). Genes: E4J94_13870 (A0A4Z1B7W4)
  2 cob(II)yrinate a,c diamide + reduced [electron-transfer flavoprotein] + 2 ATP = 2 adenosylcob(III)yrinate a,c-diamide + 2 triphosphate + oxidized [electron-transfer flavoprotein] + 3 H(+) [RHEA:11528]
  2 cob(II)alamin + reduced [electron-transfer flavoprotein] + 2 ATP = 2 adenosylcob(III)alamin + 2 triphosphate + oxidized [electron-transfer flavoprotein] + 3 H(+) [RHEA:28671]
Step 7 of 7: adenosylcobinamide-GDP ribazoletransferase (EC 2.7.8.26). Genes: cobS (E4J94_00920, A0A4Z1BVK4)
  alpha-ribazole 5'-phosphate + adenosylcob(III)inamide-GDP = adenosylcob(III)alamin 5'-phosphate + GMP + H(+) [RHEA:23560]
  alpha-ribazole + adenosylcob(III)inamide-GDP = adenosylcob(III)alamin + GMP + H(+) [RHEA:16049]
